Organism: Calamus simplicifolius
Source: MapMan bin assignment (PLAZA 5.0)

Genes assigned to this bin (3):
- CALSI_Maker00014829
- CALSI_Maker00011728
- CALSI_Maker00048569

MapMan bin: Lipid metabolism > lipid trafficking > endoplasmic reticulum-plasma membrane lipid transfer > lipid transfer protein (ORP3a)
Identifier: 5.8.1.1
Parent bin: Lipid metabolism > lipid trafficking > endoplasmic reticulum-plasma membrane lipid transfer
